Organism: Pseudoduganella aquatica. Proteins placed by automatic annotation (unreviewed entries).

Sub-pathway: 5-aminolevulinate from L-glutamyl-tRNA(Glu)
Step 1 of 2: glutamyl-tRNA reductase (EC 1.2.1.70). Genes: hemA (GTP77_00035, A0A7X4H6N4)
  (S)-4-amino-5-oxopentanoate + tRNA(Glu) + NADP(+) = L-glutamyl-tRNA(Glu) + NADPH + H(+) [RHEA:12344]
Step 2 of 2: glutamate-1-semialdehyde 2,1-aminomutase (EC 5.4.3.8). Genes: hemL (GTP77_19680, A0A7X4HEY9)
  (S)-4-amino-5-oxopentanoate = 5-aminolevulinate [RHEA:14265]

Sub-pathway: coproporphyrinogen-III from 5-aminolevulinate
Step 1 of 4: porphobilinogen synthase (EC 4.2.1.24). Genes: hemB (GTP77_06765, A0A7X4H9Y4)
  2 5-aminolevulinate = porphobilinogen + 2 H2O + H(+) [RHEA:24064]
Step 2 of 4: hydroxymethylbilane synthase (EC 2.5.1.61). Genes: hemC (GTP77_25285, A0A7X4HHN3)
  4 porphobilinogen + H2O = hydroxymethylbilane + 4 NH4(+) [RHEA:13185]
Step 3 of 4: uroporphyrinogen-III synthase (EC 4.2.1.75). Genes: GTP77_25290 (A0A7X4HG49)
  hydroxymethylbilane = uroporphyrinogen III + H2O [RHEA:18965]
Step 4 of 4: uroporphyrinogen decarboxylase (EC 4.1.1.37). Genes: hemE (GTP77_01660, A0A7X4KJH4)
  uroporphyrinogen III + 4 H(+) = coproporphyrinogen III + 4 CO2 [RHEA:19865]

Sub-pathway: protoporphyrinogen-IX from coproporphyrinogen-III (AdoMet route)
Step 1 of 1: coproporphyrinogen dehydrogenase (EC 1.3.98.3). Genes: hemN (GTP77_01080, A0A7X4H735), hemN (GTP77_22760, A0A7X4HGL3)
  coproporphyrinogen III + 2 S-adenosyl-L-methionine = protoporphyrinogen IX + 2 5'-deoxyadenosine + 2 L-methionine + 2 CO2 [RHEA:15425]

Sub-pathway: protoporphyrinogen-IX from coproporphyrinogen-III (O2 route)
Step 1 of 1: coproporphyrinogen oxidase (EC 1.3.3.3). Genes: hemF (GTP77_20865, A0A7X4KP04)
  coproporphyrinogen III + O2 + 2 H(+) = protoporphyrinogen IX + 2 CO2 + 2 H2O [RHEA:18257]

Sub-pathway: protoporphyrin-IX from protoporphyrinogen-IX
Step 1 of 1. Genes: GTP77_04475 (A0A7X4H8F9)
  protoporphyrinogen IX + 3 A = protoporphyrin IX + 3 AH2 [RHEA:62000]

Pathway: protoporphyrin-IX biosynthesis (porphyrin-containing compound metabolism) in Pseudoduganella aquatica.
